Polypeptide chain elongation in Flavobacterium endophyticum

Class: Protein biosynthesis. Proteins placed by automatic annotation (unreviewed entries).

Other members. Genes: efp (CLV94_2699, A0A495M6P2)
